A KEGG organism pathway
Organism: Acidaminococcus fermentans (Prokaryotes > Bacteria > other Bacillota > Acidaminococcus)
Derived from the reference map by orthology, which does not show that the pathway is active here.

Interactions and regulation (reference wiring, genes placed by orthology)
Key: -> activation, -| inhibition, => induced expression, =| repressed expression, --- binding, -+- dissociation, ..> indirect effect, -/- lost interaction, ... state change.
Acfer_0879 [penP]/Acfer_1556 [penP] -| beta-Lactam antibiotics
beta-Lactam antibiotics -| Acfer_1361 [mrcA]; Acfer_1825 [mrdA]; Acfer_0246 [acrA]

Genes
Acfer_1474: glycoside hydrolase family 3 domain protein [K01207; EC 3.2.1.52]
Acfer_0879: Beta-lactamase class A-like protein [K17836; EC 3.5.2.6]
Acfer_1556: Beta-lactamase class A-like protein [K17836; EC 3.5.2.6]
Acfer_0246: efflux transporter, RND family, MFP subunit [K03585]
Acfer_1361: penicillin-binding protein, 1A family [K05366; EC 2.4.99.28, 3.4.16.4]
Acfer_1825: penicillin-binding protein 2 [K05515; EC 3.4.16.4]

Name of this pathway: beta-Lactam resistance - Acidaminococcus fermentans
KEGG pathway afn01501
Class: Human Diseases > Drug resistance: antimicrobial

The beta-lactam antibiotics are the most widely used group of antibiotics, which exert their effect by interfering with the structural crosslinking of peptidoglycans in bacterial cell walls. Over the past decades, a rapid increase in the number of beta-lactam-resistant clinical isolates is observed. Bacterial resistance to beta-lactam antibiotics can be achieved by any of the following strategies: producing inactivating enzymes called beta-lactamases, altering the beta-lactam targets of penicillin-binding proteins (PBPs), reducing transport of beta-lactams into the periplasmic space via changes in porins, and using the mechanisms for exclusion of beta-lactams by way of efflux pumps. Resistance may result from intrinsic properties of organisms, through gene mutations, and through plasmid- and transposon-specified genes.
